Organism: Brucepastera parasyntrophica RmG11, genome GCF_022376835.1 (Spirochaetota); 4 of 12 orthologous groups of one pathway present.

- MenH, 2-succinyl-6-hydroxy-2,4-cyclohexadiene-1-carboxylate synthase (COG0596; EC 4.2.99.20): K7I13_RS02690 (WP_255947745.1, 298 aa), K7I13_RS04145 (WP_255948215.1, 113 aa), K7I13_RS04150 (WP_255948217.1, 141 aa), K7I13_RS05035 (WP_255948491.1, 256 aa)
- FadM, 1,4-dihydroxy-2-naphthoyl-CoA hydrolase (COG0824; EC 3.1.2.28): K7I13_RS07785 (WP_255944709.1, 135 aa)
- Add, 6-amino-6-deoxyfutalosine deaminase (COG1816; EC 3.5.4.40): K7I13_RS07455 (WP_255949139.1, 302 aa)
- MtnN, Futalosine hydrolase (COG0775; EC 3.2.2.26): K7I13_RS09900 (WP_255945168.1, 254 aa)
Not found in this genome: MenF (COG1169), MenD (COG1165), MenC (COG1441), MenE/FadK (COG0318), MenB (COG0447), MenA (COG1575), MqnA (COG1427), MqnD (COG2107)

Pathway or system: Menaquinone biosynthesis.
